MapMan bin: Cell wall organisation > cell wall proteins > hydroxyproline-rich glycoprotein activities > arabinogalactan-protein activities > arabinogalactan protein glycosylation > hydroxyproline O-galactosyltransferase (GALT)
Species: Spirodela polyrhiza
Database: MapMan bin assignment (MapMan store resource 545)
Identifier: 21.4.1.1.5.1
Parent bin: Cell wall organisation > cell wall proteins > hydroxyproline-rich glycoprotein activities > arabinogalactan-protein activities > arabinogalactan protein glycosylation

Genes assigned to this bin (3):
- spipo0g0123000
- spipo13g0044600
- spipo2g0061200
